Arginine and proline metabolism in Bifidobacterium indicum LMG 11587 DSM 20214
Subsystem of AGORA2 Bifidobacterium indicum LMG 11587 DSM 20214, a genome-scale metabolic model of Bifidobacterium indicum LMG 11587 DSM 20214, version 2.01. It holds 10 reactions and 8 genes.

1. 5-deoxyadenosine nuclosidase (5DOAN)
   5-Deoxyadenosine + H2O -> 5-deoxyribose + Adenine  (cytosol)

2. L-Erythro-4-Hydroxyglutamate:2-Oxoglutarate Aminotransferase (EHGLAT), EC 2.6.1.1
   2-Oxoglutarate + erythro-4-hydroxy-L-glutamate(1-) -> 4-hydroxy-2-oxoglutarate(2-) + L-glutamate  (cytosol)
   Genes: BINDI_RS06000
   MetaNetX MNXR33771

3. 2-dehydro-3-deoxy-phosphogluconate aldolase (DDPGA), EC 4.1.2.14
   4-hydroxy-2-oxoglutarate(2-) <-> glyoxylate + Pyruvate  (cytosol)
   Genes: BINDI_RS05725 and BINDI_RS05725
   MetaNetX MNXR1487

4. glutamate 5-kinase (GLU5K), EC 2.7.2.11
   ATP + L-glutamate -> ADP + L-Glutamate 5-phosphate  (cytosol)
   Genes: BINDI_RS06005
   MetaNetX MNXR32778

5. Glutamate-5-semialdehyde dehydrogenase, reversible (G5SDr), EC 1.2.1.41
   L-Glutamate 5-phosphate + H+ + NADPH <-> L-Glutamate 5-semialdehyde + NADP+ + phosphate  (cytosol)
   Genes: BINDI_RS02790
   MetaNetX MNXR2454

6. ornithine transacetylase (ORNTAC), EC 2.3.1.35
   N(2)-acetyl-L-ornithine + L-glutamate <-> N-acetyl-L-glutamate(2-) + Ornithine  (cytosol)
   Genes: BINDI_RS04295
   MetaNetX MNXR32051

7. acetylglutamate kinase (ACGK), EC 2.7.2.8
   N-acetyl-L-glutamate(2-) + ATP -> N-acetyl-L-gamma-glutamyl phosphate(3-) + ADP  (cytosol)
   Genes: BINDI_RS04290
   MetaNetX MNXR382

8. methylthioadenosine nucleosidase (MTAN), EC 3.2.2.16
   5-Methylthioadenosine + H2O -> 5-Methylthio-D-ribose + Adenine  (cytosol)
   Genes: BINDI_RS05885 and BINDI_RS05885
   MetaNetX MNXR3638

9. L-ProlineNADP+ 5-oxidoreductase (P5CRyr), EC 1.5.1.2
   NADP+ + L-proline <-> 1-Pyrroline-5-carboxylate + 2 H+ + NADPH  (cytosol)
   Genes: BINDI_RS04045
   MetaNetX MNXR7299

10. L-ProlineNAD+ 5-Oxidoreductase (PRO1x), EC 1.5.1.2, 1.5.99.8
   NAD+ + L-proline -> 1-Pyrroline-5-carboxylate + 2 H+ + NADH  (cytosol)
   Genes: BINDI_RS04045
   Rhea 14108; KEGG R01248; MetaNetX MNXR102303